Organism: Streptomyces alboflavus. Proteins placed by automatic annotation (unreviewed entries).

Member: apolipoprotein N-acyltransferase (EC 2.3.1.269). Genes: lnt (SMD44_00824, A0A1Z1W4S3), lnt (SMD44_01354, A0A1Z1W6B3)
  N-terminal S-1,2-diacyl-sn-glyceryl-L-cysteinyl-[lipoprotein] + a glycerophospholipid = N-acyl-S-1,2-diacyl-sn-glyceryl-L-cysteinyl-[lipoprotein] + a 2-acyl-sn-glycero-3-phospholipid + H(+) [RHEA:48228]

Pathway: lipoprotein biosynthesis (N-acyl transfer) (protein modification) in Streptomyces alboflavus.
